Organism: Micromonas commoda
Source: MapMan bin assignment (PLAZA 5.0)

Component PSF1 (1):
MCO12G383

Component PSF2 (1):
MCO01G144

Component PSF3 (1):
MCO08G248

Component SLD5 (1):
MCO14G052

MapMan bin: Cell cycle organisation > DNA replication > initiation > GINS DNA replication fork maintenance complex
Identifier: 13.2.2.5
Parent bin: Cell cycle organisation > DNA replication > initiation
Child terms with annotated genes: Cell cycle organisation > DNA replication > initiation > GINS DNA replication fork maintenance complex > component PSF1 (1); Cell cycle organisation > DNA replication > initiation > GINS DNA replication fork maintenance complex > component PSF2 (1); Cell cycle organisation > DNA replication > initiation > GINS DNA replication fork maintenance complex > component PSF3 (1); Cell cycle organisation > DNA replication > initiation > GINS DNA replication fork maintenance complex > component SLD5 (1)
